A KEGG organism pathway
Organism: Cellulomonas fengjieae (Prokaryotes > Bacteria > Actinomycetota > Cellulomonas)
Genes are placed on KEGG's reference pathway by orthology. The organism may not use every step.

## Reactions
- L-Aspartate => 4-Phospho-L-aspartate. ATP + L-Aspartate <=> ADP + 4-Phospho-L-aspartate (R00480, EC 2.7.2.4). Catalysed by aspartate kinase: KG102_15630.
- Sulfate => Adenylyl sulfate. ATP + Sulfate <=> Diphosphate + Adenylyl sulfate (R00529, EC 2.7.7.4). Catalysed by sulfate adenylyltransferase subunit 1: KG102_09940; sulfate adenylyltransferase subunit 2: cysD (KG102_09935).
- Pyruvate + L-Aspartate 4-semialdehyde => (2S,4S)-4-Hydroxy-2,3,4,5-tetrahydrodipicolinate. L-Aspartate 4-semialdehyde + Pyruvate <=> (2S,4S)-4-Hydroxy-2,3,4,5-tetrahydrodipicolinate + H2O (R10147, EC 4.3.3.7). Catalysed by 4-hydroxy-tetrahydrodipicolinate synthase: dapA (KG102_06775).
- (2S,4S)-4-Hydroxy-2,3,4,5-tetrahydrodipicolinate => 2,3,4,5-Tetrahydrodipicolinate. 2,3,4,5-Tetrahydrodipicolinate + NAD+ + H2O <=> (2S,4S)-4-Hydroxy-2,3,4,5-tetrahydrodipicolinate + NADH + H+ (R04198, EC 1.17.1.8). Catalysed by 4-hydroxy-tetrahydrodipicolinate reductase: KG102_06730.
- (2S,4S)-4-Hydroxy-2,3,4,5-tetrahydrodipicolinate => 2,3,4,5-Tetrahydrodipicolinate. 2,3,4,5-Tetrahydrodipicolinate + NADP+ + H2O <=> (2S,4S)-4-Hydroxy-2,3,4,5-tetrahydrodipicolinate + NADPH + H+ (R04199, EC 1.17.1.8). Catalysed by 4-hydroxy-tetrahydrodipicolinate reductase: KG102_06730.

## Other genes on the map
- KG102_15625: aspartate-semialdehyde dehydrogenase [K00133; EC 1.2.1.11]

Name of this pathway: Monobactam biosynthesis - Cellulomonas fengjieae
KEGG pathway cfen00261
Class: Metabolism > Biosynthesis of other secondary metabolites

Monobactams are beta-lactam antibiotics containing a monocyclic beta-lactam nucleus, which is structurally different from penicillin and cephalosporin core structures with another fused ring. This diagram shows biosynthesis of nocardicin A, a naturally occurring monobactam, via the pentapeptide formed by condensation of L-4-hydroxyphenylglycine (L-pHPG), L-arginine and L-serine. Other naturally occurring monobactams are also shown but the biosynthetic pathway is not yet fully characterized. Sulfazecin and other 3-aminomonobactamic acid derivatives are derived from serine or threonine, and tabtoxinine-beta-lactam is a phytotoxin. Aztreonam, a synthetic monobactam originally isolated as SQ 26,180 from Chromobacterium violaceum, is the first clinically used monobactam.
